Organism: Trichinella pseudospiralis. Proteins placed by automatic annotation (unreviewed entries).

Member: tRNA (guanine(46)-N(7))-methyltransferase (EC 2.1.1.33). Genes: Mettl1 (T4A_6742, A0A0V1E471)
  guanosine(46) in tRNA + S-adenosyl-L-methionine = N(7)-methylguanosine(46) in tRNA + S-adenosyl-L-homocysteine [RHEA:42708]
Other members. Genes: wuho (T4D_1414, A0A0V1FAL4), Mettl1 (T4D_13496, A0A0V1FP50)

Pathway: N(7)-methylguanine-tRNA biosynthesis (trna modification) in Trichinella pseudospiralis.
